NAD(+) biosynthesis in Mycobacterium engbaekii

Class: Cofactor biosynthesis. Proteins placed by automatic annotation (unreviewed entries).

Sub-pathway: iminoaspartate from L-aspartate (oxidase route)
Step 1 of 1: L-aspartate oxidase (EC 1.4.3.16). Genes: AWC02_18665 (A0A1X1T790)
  L-aspartate + O2 = iminosuccinate + H2O2 [RHEA:25876]

Sub-pathway: nicotinate D-ribonucleotide from nicotinate
Step 1 of 1: nicotinate phosphoribosyltransferase (EC 6.3.4.21). Genes: AWC02_09835 (A0A1X1TRI9)
  5-phospho-alpha-D-ribose 1-diphosphate + nicotinate + ATP + H2O = nicotinate beta-D-ribonucleotide + ADP + phosphate + diphosphate [RHEA:36163]

Sub-pathway: quinolinate from iminoaspartate
Step 1 of 1: quinolinate synthase (EC 2.5.1.72). Genes: nadA (AWC02_18660, A0A1X1T747)
  iminosuccinate + dihydroxyacetone phosphate = quinolinate + phosphate + 2 H2O + H(+) [RHEA:25888]

Sub-pathway: nicotinate D-ribonucleotide from quinolinate
Step 1 of 1: nicotinate-nucleotide diphosphorylase (carboxylating) (EC 2.4.2.19). Genes: AWC02_18670 (A0A1X1T7A6)
  nicotinate beta-D-ribonucleotide + CO2 + diphosphate = quinolinate + 5-phospho-alpha-D-ribose 1-diphosphate + 2 H(+) [RHEA:12733]

Sub-pathway: deamido-NAD(+) from nicotinate D-ribonucleotide
Step 1 of 1: nicotinate-nucleotide adenylyltransferase (EC 2.7.7.18). Genes: nadD (AWC02_15875, A0A1X1TE34)
  nicotinate beta-D-ribonucleotide + ATP + H(+) = deamido-NAD(+) + diphosphate [RHEA:22860]

Sub-pathway: NAD(+) from deamido-NAD(+) (L-Gln route)
Step 1 of 1: NAD(+) synthase (glutamine-hydrolyzing) (EC 6.3.5.1). Genes: nadE (AWC02_15830, A0A1X1TE23)
  deamido-NAD(+) + L-glutamine + ATP + H2O = L-glutamate + AMP + diphosphate + NAD(+) + H(+) [RHEA:24384]
